Organism: Oryza sativa Kitaake
Source: MapMan bin assignment (PLAZA 5.0)

Genes assigned to this bin (1):
- OsKitaake03g067800

MapMan bin: RNA processing > mRNA silencing > miRNA pathway > HYL1-interacting scaffold factor (CARP9)
Identifier: 16.9.2.4
Parent bin: RNA processing > mRNA silencing > miRNA pathway
